DTDP-L-rhamnose biosynthesis in Acetivibrio mesophilus

Class: Carbohydrate biosynthesis. Proteins placed by automatic annotation (unreviewed entries).

Member: dTDP-4-dehydrorhamnose 3,5-epimerase (EC 5.1.3.13). Genes: rfbC (EFD62_10885, A0A4V1K211)
  dTDP-4-dehydro-6-deoxy-alpha-D-glucose = dTDP-4-dehydro-beta-L-rhamnose [RHEA:16969]
